Organism: Onychostoma macrolepis. Proteins placed by automatic annotation (unreviewed entries).

Sub-pathway: L-kynurenine from L-tryptophan
Step 1 of 2: tryptophan 2,3-dioxygenase (EC 1.13.11.11). Genes: TDO2 (G5714_014187, A0A7J6CCL3), TDO2 (G5714_011712, A0A7J6CJ52)
  L-tryptophan + O2 = N-formyl-L-kynurenine [RHEA:24536]
Step 2 of 2: arylformamidase (EC 3.5.1.9). Genes: AFMID (G5714_012166, A0A7J6CPR7)
  N-formyl-L-kynurenine + H2O = L-kynurenine + formate + H(+) [RHEA:13009]

Pathway: L-tryptophan degradation via kynurenine pathway (amino-acid degradation) in Onychostoma macrolepis.
